Phytohormone action > abscisic acid > perception and signalling
Oryza sativa Japonica Group, MapMan bin assignment (MapMan store resource 541)

Identifier: 11.1.2
Parent bin: Phytohormone action > abscisic acid
Child terms with annotated genes: Phytohormone action > abscisic acid > perception and signalling > receptor activities (20); Phytohormone action > abscisic acid > perception and signalling > signal transducer (AIP2) (1); Phytohormone action > abscisic acid > perception and signalling > signal transducer (KEG) (1); Phytohormone action > abscisic acid > perception and signalling > signal transducer (SDIR1) (1); Phytohormone action > abscisic acid > perception and signalling > perception modulator (ABAR) (2); Phytohormone action > abscisic acid > perception and signalling > perception modulator (SOAR) (1)

Phytohormone action > abscisic acid > perception and signalling > receptor activities (20):
LOC107276790, LOC107276820, LOC4324201, LOC4328916, LOC4329192, LOC4332321, LOC4332548, LOC4336878, LOC4338104, LOC4339083, LOC4339454, LOC4341193, LOC4341194, LOC4341308, LOC4342212, LOC4349472, LOC9270643, LOC9272602, LOC_Os07g01770, PP2C53

Phytohormone action > abscisic acid > perception and signalling > signal transducer (AIP2) (1):
- LOC4347141 (E3 ubiquitin-protein ligase AIP2)

Phytohormone action > abscisic acid > perception and signalling > signal transducer (KEG) (1):
- LOC107278782 (E3 ubiquitin-protein ligase KEG)

Phytohormone action > abscisic acid > perception and signalling > signal transducer (SDIR1) (1):
LOC4332396

Phytohormone action > abscisic acid > perception and signalling > perception modulator (ABAR) (2):
LOC4332690, LOC4344148

Phytohormone action > abscisic acid > perception and signalling > perception modulator (SOAR) (1):
LOC4324039
